Triacylglycerol biosynthesis in Blastococcus tunisiensis

Class: Glycerolipid metabolism. Proteins placed by automatic annotation (unreviewed entries).

Member: diacylglycerol O-acyltransferase (EC 2.3.1.20). Genes: SAMN05216574_101475 (A0A1I1WNX6), SAMN05216574_106193 (A0A1I2DZX5), SAMN05216574_106213 (A0A1I2E1T2), SAMN05216574_108132 (A0A1I2FL65), SAMN05216574_10943 (A0A1I2G6H8)
  an acyl-CoA + a 1,2-diacyl-sn-glycerol = a triacyl-sn-glycerol + CoA [RHEA:10868]
